(1,4)-β-D-xylan degradation

Organism: Brassica oleracea var. oleracea
Source: Boleracea_oleraceaCyc enzyme list, placed on PMN pathways by enzyme name (computationally predicted pathway/genome database)

Steps:
1. a (1→4)-β-D-xylan + n H2O => n (1->4)-β-D-xylan oligosaccharide (EC 3.2.1.8; 3.2.1.8-RXN)
   enzyme: endo-1,4-beta-xylanase, encoded by Bo7g116400, Bo5g123500, Bo3g149480, Bo5g018030, Bo8g110800, Bo7g116430, Bo7g116420, Bo7g025270, Bo3g170430, Bo02941s010, Bo3g170420, Bo01162s040, Bo3g068630, Bo9g048830, Bo9g013900, Bo00452s070, Bo3g170450, Bo7g116450
2. a (1->4)-β-D-xylan oligosaccharide + n H2O => n β-D-xylopyranose (EC 3.2.1.37; 3.2.1.37-RXN)
   no enzyme is linked to this step in the database

Genes (18): Bo7g116400, Bo5g123500, Bo3g149480, Bo5g018030, Bo8g110800, Bo7g116430, Bo7g116420, Bo7g025270, Bo3g170430, Bo02941s010, Bo3g170420, Bo01162s040, Bo3g068630, Bo9g048830, Bo9g013900, Bo00452s070, Bo3g170450, Bo7g116450

Identifier: PWY-6717
Pathway class: Glycan Degradation; Xylan Degradation
Evidence in the reference record: computational

Summary (from the reference record of this pathway):
Xylan is found in the cell walls of plants and some green and red algae, and is the major constituent of hemicellulose. By far the more common type of xylan is a (1→4)-β-D-xylan, a linear polymer of β-D-xylopyranose residues linked by (1→4) glycosidic bonds. This polysaccharide backbone is often decorated by additional sugars, forming complex polymers such as arabinoxylan and glucuronoxylan. Arabinoxylans have been identified in wheat, rye, barley, oat, rice, sorghum, as well as in some other plants: pangola grass, bamboo shoots and rye grass. Glucuronoxylans and glucuronoarabinoxylans are located mainly in the secondary wall and function as an adhesive by forming covalent and non-covalent bonds with lignin, cellulose and other polymers essential to the integrity of the cell wall. Angiosperm (hardwood) glucuronoxylans also have a high rate of substitution (70–80%) by acetyl groups, at position 2 and/or 3 of the β-D-xylopyranosyl The degradation of cell wall is immensely important in industrial production as a supplement in animal feed, food and beverages, textiles, bleaching and production of biofuels. The main enzymes involved in xylan degradation are the xylanases. These enzymes are produced mainly by microorganisms that break down plant cell walls, but are also present in marine algae, protozoans, crustaceans, insects, snails and seeds of land plants [PMID 9118232]. The principle source of xylanases for the industry are filamentous fungi, since they secrete these enzymes into the medium and their xylanase levels are very high [PMID 15944805]. In recent years there has been a focus on xylanases from extremophiles that can withstand high temperatures and extreme pH found during industrial processes [PMID 21120468]. Due to the complex structure of xylan polymers, degradation requires a number of different types of enzymes working in tandem. These include endoxylanases (EC 3.2.1.8, endo-1,4-β-xylanase; EC 3.2.1.136, glucuronoarabinoxylan endo-1,4-β-xylanase), β-xylosidases (EC 3.2.1.156, oligosaccharide reducing-end xylanase; EC 3.2.1.37, xylan 1,4-β-xylosidase), ferulate esterases (EC 3.1.1.73), acetylxylan esterases (EC 3.1.1.72), α-glucuronidases (EC 3.2.1.139), arabinases (EC 3.2.1.99 and arabinofuranosidases (EC 3.2.1.55).
